# RNA biosynthesis > transcriptional regulation > C2C2 transcription factor superfamily > GATA trancription factor families > transcription factor (D-GATA)

Organism: Zea mays
Source: MapMan bin assignment (PLAZA 5.0)

Genes assigned to this bin (2):
- LOC100282731 (uncharacterized LOC100282731)
- LOC103641907 (GATA transcription factor 26)

Identifier: 15.5.1.3.3
Parent bin: RNA biosynthesis > transcriptional regulation > C2C2 transcription factor superfamily > GATA trancription factor families
